A KEGG organism pathway
Organism: Galendromus occidentalis (western predatory mite) (Eukaryotes > Animals > other Arthropods > Chelicerates)
Genes are placed on KEGG's reference pathway by orthology. The organism may not use every step.

[Interactions and regulation (reference wiring, genes placed by orthology)]
  100902794 [AMFR]/100903132 [AMFR] activates the complex of RpL40/Ip259/100908431 [UBB_C] + Marf/Miro/100899363 [TOM70] by ubiquitination.
  Smurf activates the complex of RpL40/Ip259/100908431 [UBB_C] + Marf/Miro/100899363 [TOM70] by ubiquitination.
  100902742 [MARCH5] activates the complex of RpL40/Ip259/100908431 [UBB_C] + Marf/Miro/100899363 [TOM70] by ubiquitination.
  The complex of Pink1 + 100903608 [TOM40] + 100899363 [TOM70] + 100908489 [TOM20] activates 100900225 [SIAH1], 100902053 [ARIH1] and Atg6/100904288 [BECN].
  The complex of Pink1 + 100903608 [TOM40] + 100899363 [TOM70] + 100908489 [TOM20] activates park by phosphorylation.
  100902053 [ARIH1] activates the complex of RpL40/Ip259/100908431 [UBB_C] + Marf/Miro/100899363 [TOM70] by ubiquitination.
  100900225 [SIAH1] activates the complex of RpL40/Ip259/100908431 [UBB_C] + Marf/Miro/100899363 [TOM70] by ubiquitination.
  park activates the complex of RpL40/Ip259/100908431 [UBB_C] + Marf/Miro/100899363 [TOM70] by ubiquitination.
  park inhibits Marf.
  Marf binds Opa1.
  HUWE1 activates the complex of RpL40/Ip259/100908431 [UBB_C] + Marf/Miro/100899363 [TOM70] by ubiquitination.
  100903929 [MUL1] activates the complex of RpL40/Ip259/100908431 [UBB_C] + Marf/Miro/100899363 [TOM70] by ubiquitination.
  100902056 [USP8] activates park.
  CkIIalpha group (CkIIalpha, 100899590 [CSNK2A], 100902500 [CSNK2A], 100908233 [CSNK2B], 100908375 [CSNK2B]) inhibits 100899569 [FUNDC1] by phosphorylation.
  100899569 [FUNDC1] binds 100903447 [GABARAP]/100904756 [GABARAP]/100907552 [MAP1LC].
  Src64B inhibits 100899569 [FUNDC1] by phosphorylation.
  100899278 [PGAM5]/100909131 [PGAM5] inhibits 100899569 [FUNDC1] by dephosphorylation.
  BNIP3 binds 100903447 [GABARAP]/100904756 [GABARAP]/100907552 [MAP1LC].
  PEK activates eIF2alpha by phosphorylation.
  bsk/100901858 [JNK]/100908862 [JNK] activates 100902622 [JUN] by phosphorylation.
  100903929 [MUL1] binds 100903447 [GABARAP]/100904756 [GABARAP]/100907552 [MAP1LC].
  100901730 [SAM50] binds 100903447 [GABARAP]/100904756 [GABARAP]/100907552 [MAP1LC].
  Phb2 binds 100903447 [GABARAP]/100904756 [GABARAP]/100907552 [MAP1LC].
  100897664 [MTX]/100903738 [MTX] binds 100903447 [GABARAP]/100904756 [GABARAP]/100907552 [MAP1LC].
  Rabex-5 activates Rab5.
  The complex of Mon1 + Ccz1 activates Rab7.
  park indirectly activates Mitf.
  Fis1 activates Tbc1d15-17.
  Tbc1d15-17 activates Rab7.

[Genes]
  Pink1 (100900744): serine/threonine-protein kinase PINK1, mitochondrial [K05688; EC 2.7.11.1]
  100903608: mitochondrial import receptor subunit TOM40 homolog 1 [K11518]
  100908489: mitochondrial import receptor subunit TOM20 homolog [K17770]
  100899363: mitochondrial import receptor subunit TOM70 [K17768]
  park (100904707): E3 ubiquitin-protein ligase parkin [K04556; EC 2.3.2.31]
  100902742: E3 ubiquitin-protein ligase MARCH5 [K10660; EC 2.3.2.27]
  Smurf (100907316): E3 ubiquitin-protein ligase SMURF2 [K04678; EC 2.3.2.26]
  100902794: E3 ubiquitin-protein ligase AMFR [K10636; EC 2.3.2.36]
  100903132: E3 ubiquitin-protein ligase AMFR [K10636; EC 2.3.2.36]
  100903929: mitochondrial ubiquitin ligase activator of nfkb 1 [K15688; EC 2.3.2.27]
  HUWE1 (100899496): E3 ubiquitin-protein ligase HUWE1 [K10592; EC 2.3.2.26]
  100900225: E3 ubiquitin-protein ligase Siah1 [K04506; EC 2.3.2.27]
  100902053: potential E3 ubiquitin-protein ligase ariadne-1 isoform X1 [K11968; EC 2.3.2.31]
  Marf (100899604): transmembrane GTPase Marf [K06030; EC 3.6.5.-]
  Miro (100906315): mitochondrial Rho GTPase 1 [K07870; EC 3.6.5.-]
  RpL40 (100908432): ubiquitin-60S ribosomal protein L40 [K02927]
  Ip259 (100909118): ubiquitin-40S ribosomal protein S27a isoform X2 [K02977]
  100908431: LOW QUALITY PROTEIN: polyubiquitin-C [K08770]
  100903125: serine/threonine-protein kinase TBK1 [K05410; EC 2.7.11.10]
  100903447: gamma-aminobutyric acid receptor-associated protein [K08341]
  100904756: gamma-aminobutyric acid receptor-associated protein-like 2 [K08341]
  100907552: microtubule-associated proteins 1A/1B light chain 3A [K10435]
  100904288: beclin-1 [K08334]
  Atg6 (100905043): beclin-1 [K08334]
  100902056: ubiquitin carboxyl-terminal hydrolase 8 [K11839; EC 3.4.19.12]
  100899278: serine/threonine-protein phosphatase PGAM5, mitochondrial [K15637; EC 3.1.3.16]
  100909131: serine/threonine-protein phosphatase PGAM5, mitochondrial [K15637; EC 3.1.3.16]
  CkIIalpha (100898913): casein kinase II subunit alpha [K03097; EC 2.7.11.1]
  100899590: casein kinase II subunit alpha-2 [K03097; EC 2.7.11.1]
  100902500: casein kinase II subunit alpha [K03097; EC 2.7.11.1]
  100908233: casein kinase II subunit beta [K03115]
  100908375: casein kinase II subunit beta [K03115]
  Src64B (100899184): tyrosine-protein kinase Src64B [K05704; EC 2.7.10.2]
  100899569: FUN14 domain-containing protein 1B [K17986]
  BNIP3 (100908995): BCL2/adenovirus E1B 19 kDa protein-interacting protein 3 isoform X2 [K15464]
  100901730: sorting and assembly machinery component 50 homolog [K07277]
  Phb2 (100899619): prohibitin-2 [K17081]
  100897664: metaxin-1 [K17776]
  100903738: metaxin-2 [K17776]
  PEK (100898008): eukaryotic translation initiation factor 2-alpha kinase 3 [K08860; EC 2.7.11.1]
  eIF2alpha (100908446): eukaryotic translation initiation factor 2 subunit 1 [K03237]
  bsk (100899697): stress-activated protein kinase JNK [K04440; EC 2.7.11.24]
  100901858: stress-activated protein kinase JNK-like [K04440; EC 2.7.11.24]
  100908862: stress-activated protein kinase JNK [K04440; EC 2.7.11.24]
  100902622: transcription factor AP-1-like [K04448]
  100899160: GTPase HRas [K07827]
  100900288: GTPase HRas [K07827]
  p53 (100907785): cellular tumor antigen p53 [K04451]
  foxo (100899828): forkhead box protein O [K09408]
  Mitf (100909275): microphthalmia-associated transcription factor [K09455]
  Rabex-5 (100909106): rab5 GDP/GTP exchange factor [K20131]
  Rab5 (100909352): ras-related protein Rab-5C [K07888]
  Mon1 (100904605): vacuolar fusion protein MON1 homolog A [K20195]
  Ccz1 (100901130): vacuolar fusion protein CCZ1 homolog [K27045]
  Rab7 (100899833): ras-related protein rab7 [K07897; EC 3.6.5.2]
  Tbc1d15-17 (100906414): TBC1 domain family member 17 [K20168]
  Fis1 (100897954): mitochondrial fission 1 protein [K17969]
  Atg9 (100904467): autophagy-related protein 9A [K17907]
  Opa1 (100907685): dynamin-like 120 kDa protein, mitochondrial [K17079; EC 3.6.5.5]
  100900367: transitional endoplasmic reticulum ATPase [K13525]
  100908149: transitional endoplasmic reticulum ATPase [K13525]
  100908373: transitional endoplasmic reticulum ATPase [K13525]

Name of this pathway: Mitophagy - animal - Galendromus occidentalis (western predatory mite)
KEGG pathway goe04137
Class: Cellular Processes > Transport and catabolism
